Cytoskeleton organisation > microtubular network > Kinesin microtubule-based motor protein activities > motor protein (Kinesin-6)
Brachypodium distachyon, MapMan bin assignment (PLAZA 5.0)

Identifier: 20.1.3.5
Parent bin: Cytoskeleton organisation > microtubular network > Kinesin microtubule-based motor protein activities

Genes assigned to this bin (1):
- LOC100833292 (kinesin-like protein KIN-6)
